One subsystem of Gut microbiome atlas model msp_0471, a genome-scale metabolic model of unclassified Clostridiales 6 (metagenomic species pangenome msp_0471): 3 reactions.
The model file names no subsystems; reactions are grouped by the subsystem or pathway that their identifiers have in BiGG, VMH, KEGG or MetaCyc, so a group may be only a fragment of its pathway.

1. Selenomethionine methanethiol-lyase (deaminating), EC 4.4.1.11
   H2O + Selenomethionine <=> NH3 + 2-Oxobutyrate + Methaneselenol  (cytosol)

2. Selenocystathionine L-homocysteine-lyase (deaminating), EC 4.4.1.8
   H2O + Selenocystathionine => NH3 + Pyruvate + Selenohomocysteine  (cytosol)

3. Hydrogen selenide:NADP+ oxidoreductase, EC 1.8.1.-
   3 NADPH + 3 H+ + Selenite => 3 H2O + 3 NADP + Selenide  (cytosol)

Subsystem: Selenocompound metabolism